Organism: Homo sapiens

Components:
- SHTN1 (Shootin-1, UniProt A0MZ66)
- PAFAH1B1 (Platelet-activating factor acetylhydrolase IB subunit beta, UniProt P43034)
- PAFAH1B2 (Platelet-activating factor acetylhydrolase IB subunit alpha2, UniProt P68402)
- PAFAH1B3 (Platelet-activating factor acetylhydrolase IB subunit alpha1, UniProt Q15102)
- DIXDC1 (Dixin, UniProt Q155Q3)
- CEP135 (Centrosomal protein of 135 kDa, UniProt Q66GS9)
- KIF20B (Kinesin-like protein KIF20B, UniProt Q96Q89)
- CCSER1 (Serine-rich coiled-coil domain-containing protein 1, UniProt Q9C0I3)
- NDEL1 (Nuclear distribution protein nudE-like 1, UniProt Q9GZM8)
- CCSER2 (Serine-rich coiled-coil domain-containing protein 2, UniProt Q9H7U1)
- NDE1 (Nuclear distribution protein nudE homolog 1, UniProt Q9NXR1)
- ANKRD26 (Ankyrin repeat domain-containing protein 26, UniProt Q9UPS8)

hu.MAP: huMAP3_14428.1
Evidence: machine learning method evidence used in automatic assertion (ECO:0008004)

Complex: Predicted complex ANKRD26-CCSER1-CCSER2-CEP135 and others
Complex Portal accession: CPX-21546